A KEGG organism pathway
Organism: Mycolicibacterium crocinum (Prokaryotes > Bacteria > Actinomycetota > Mycolicibacterium)
Derived from the reference map by orthology, which does not show that the pathway is active here.

## Genes
MI149_09890: M15 family metallopeptidase [K08641; EC 3.4.13.22]
MI149_11025: D-alanine--D-alanine ligase [K01921; EC 6.3.2.4]
alr (MI149_07230): alanine racemase [K01775; EC 5.1.1.1]
MI149_18815: UDP-N-acetylmuramoyl-tripeptide--D-alanyl-D-alanine ligase [K01929; EC 6.3.2.10]
mraY (MI149_18810): phospho-N-acetylmuramoyl-pentapeptide-transferase [K01000; EC 2.7.8.13]
murG (MI149_18795): undecaprenyldiphospho-muramoylpentapeptide beta-N-acetylglucosaminyltransferase [K02563; EC 2.4.1.227]
MI149_28530: M15 family metallopeptidase [K07260; EC 3.4.17.14]

This pathway is Vancomycin resistance - Mycolicibacterium crocinum.
KEGG pathway mcro01502
Class: Human Diseases > Drug resistance: antimicrobial
